# Purine metabolism - Paenibacillus sabinae
KEGG pathway psab00230
Organism: Paenibacillus sabinae (Prokaryotes > Bacteria > Bacilli > Paenibacillus)
Genes are placed on KEGG's reference pathway by orthology. The organism may not use every step.
Class: Metabolism > Nucleotide metabolism

De novo purine biosynthesis, PRPP + glutamine => IMP (module M00048, complete in this genome):
1. 5-Phospho-alpha-D-ribose 1-diphosphate + L-Glutamine => 5-Phosphoribosylamine. 5-Phosphoribosylamine + Diphosphate + L-Glutamate <=> L-Glutamine + 5-Phospho-alpha-D-ribose 1-diphosphate + H2O (R01072, EC 2.4.2.14). Catalysed by amidophosphoribosyltransferase: PSAB_03090.
2. 5-Phosphoribosylamine => 5'-Phosphoribosylglycinamide. ATP + 5-Phosphoribosylamine + Glycine <=> ADP + Orthophosphate + 5'-Phosphoribosylglycinamide (R04144, EC 6.3.4.13). Catalysed by phosphoribosylamine---glycine ligase: PSAB_03110.
3. 5'-Phosphoribosylglycinamide => 5'-Phosphoribosyl-N-formylglycinamide. 10-Formyltetrahydrofolate + 5'-Phosphoribosylglycinamide <=> Tetrahydrofolate + 5'-Phosphoribosyl-N-formylglycinamide (R04325, EC 2.1.2.2). Catalysed by phosphoribosylglycinamide formyltransferase 1: PSAB_03100. Alternatively: Formate + ATP + 5'-Phosphoribosylglycinamide <=> ADP + Orthophosphate + 5'-Phosphoribosyl-N-formylglycinamide (R06974, EC 6.3.1.21). Catalysed by phosphoribosylglycinamide formyltransferase 2: purT (PSAB_15545).
4. 5'-Phosphoribosyl-N-formylglycinamide => 2-(Formamido)-N1-(5'-phosphoribosyl)acetamidine. ATP + 5'-Phosphoribosyl-N-formylglycinamide + L-Glutamine + H2O <=> ADP + Orthophosphate + 2-(Formamido)-N1-(5'-phosphoribosyl)acetamidine + L-Glutamate (R04463, EC 6.3.5.3). Catalysed by phosphoribosylformylglycinamidine synthase subunit PurS: PSAB_03075; phosphoribosylformylglycinamidine synthase subunit PurQ / glutaminase: PSAB_03080; phosphoribosylformylglycinamidine synthase subunit PurL: PSAB_03085.
5. 2-(Formamido)-N1-(5'-phosphoribosyl)acetamidine => Aminoimidazole ribotide. ATP + 2-(Formamido)-N1-(5'-phosphoribosyl)acetamidine <=> ADP + Orthophosphate + Aminoimidazole ribotide (R04208, EC 6.3.3.1). Catalysed by phosphoribosylformylglycinamidine cyclo-ligase: PSAB_03095.
6. Aminoimidazole ribotide => 5-Carboxyamino-1-(5-phospho-D-ribosyl)imidazole. ATP + Aminoimidazole ribotide + HCO3- <=> ADP + Orthophosphate + 5-Carboxyamino-1-(5-phospho-D-ribosyl)imidazole (R07404, EC 6.3.4.18). Catalysed by 5-(carboxyamino)imidazole ribonucleotide synthase: PSAB_03060.
7. 5-Carboxyamino-1-(5-phospho-D-ribosyl)imidazole <=> 1-(5-Phospho-D-ribosyl)-5-amino-4-imidazolecarboxylate (R07405, EC 5.4.99.18). Catalysed by 5-(carboxyamino)imidazole ribonucleotide mutase: PSAB_03055.
8. 1-(5-Phospho-D-ribosyl)-5-amino-4-imidazolecarboxylate <=> 1-(5'-Phosphoribosyl)-5-amino-4-(N-succinocarboxamide)-imidazole. ATP + 1-(5-Phospho-D-ribosyl)-5-amino-4-imidazolecarboxylate + L-Aspartate <=> ADP + Orthophosphate + 1-(5'-Phosphoribosyl)-5-amino-4-(N-succinocarboxamide)-imidazole (R04591, EC 6.3.2.6). Catalysed by phosphoribosylaminoimidazole-succinocarboxamide synthase: PSAB_03070.
9. 1-(5'-Phosphoribosyl)-5-amino-4-(N-succinocarboxamide)-imidazole <=> 1-(5'-Phosphoribosyl)-5-amino-4-imidazolecarboxamide. 1-(5'-Phosphoribosyl)-5-amino-4-(N-succinocarboxamide)-imidazole <=> Fumarate + 1-(5'-Phosphoribosyl)-5-amino-4-imidazolecarboxamide (R04559, EC 4.3.2.2). Catalysed by adenylosuccinate lyase: PSAB_03065.
10. 1-(5'-Phosphoribosyl)-5-amino-4-imidazolecarboxamide => 1-(5'-Phosphoribosyl)-5-formamido-4-imidazolecarboxamide. 10-Formyltetrahydrofolate + 1-(5'-Phosphoribosyl)-5-amino-4-imidazolecarboxamide <=> Tetrahydrofolate + 1-(5'-Phosphoribosyl)-5-formamido-4-imidazolecarboxamide (R04560, EC 2.1.2.3). Catalysed by phosphoribosylaminoimidazolecarboxamide formyltransferase / IMP cyclohydrolase: PSAB_03105, PSAB_10105.
11. 1-(5'-Phosphoribosyl)-5-formamido-4-imidazolecarboxamide <=> IMP. IMP + H2O <=> 1-(5'-Phosphoribosyl)-5-formamido-4-imidazolecarboxamide (R01127, EC 3.5.4.10). Catalysed by phosphoribosylaminoimidazolecarboxamide formyltransferase / IMP cyclohydrolase: PSAB_03105, PSAB_10105.

Adenine ribonucleotide degradation, AMP => Urate (module M00958, complete in this genome):
1. AMP => IMP. Reaction R00181. No gene is listed for this step.
2. IMP => Inosine. IMP + H2O <=> Inosine + Orthophosphate (R01126, EC 3.1.3.5). Catalysed by 5'-nucleotidase: PSAB_08425; 2',3'-cyclic-nucleotide 2'-phosphodiesterase / 3'-nucleotidase / 5'-nucleotidase: PSAB_07640.
3. From the substrate of step 1: AMP => Adenosine. AMP + H2O <=> Adenosine + Orthophosphate (R00183, EC 3.1.3.5). Catalysed by 5'-nucleotidase: PSAB_08425; 2',3'-cyclic-nucleotide 2'-phosphodiesterase / 3'-nucleotidase / 5'-nucleotidase: PSAB_07640.
4. Adenosine => Inosine. Adenosine + H2O <=> Inosine + Ammonia (R01560, EC 3.5.4.4). Catalysed by purine-nucleoside/S-methyl-5'-thioadenosine phosphorylase / adenosine deaminase: PSAB_17345.
5. Inosine <=> Hypoxanthine. Inosine + Orthophosphate <=> Hypoxanthine + alpha-D-Ribose 1-phosphate (R01863, EC 2.4.2.1). Catalysed by purine-nucleoside phosphorylase: PSAB_16410, PSAB_16415; purine-nucleoside/S-methyl-5'-thioadenosine phosphorylase / adenosine deaminase: PSAB_17345; purine/pyrimidine-nucleoside phosphorylase: PSAB_06200.
6. Hypoxanthine => Xanthine. Hypoxanthine + NAD+ + H2O <=> Xanthine + NADH + H+ (R01768, EC 1.17.1.4). Catalysed by xanthine dehydrogenase molybdenum-binding subunit: PSAB_06790.
7. Xanthine => Urate. Xanthine + NAD+ + H2O <=> Urate + NADH + H+ (R02103, EC 1.17.1.4). Catalysed by xanthine dehydrogenase molybdenum-binding subunit: PSAB_06790.

Guanine ribonucleotide biosynthesis, IMP => GDP,GTP (module M00050, complete in this genome):
1. IMP => Xanthosine 5'-phosphate. IMP + NAD+ + H2O <=> Xanthosine 5'-phosphate + NADH + H+ (R01130, EC 1.1.1.205). Catalysed by IMP dehydrogenase: PSAB_00365, PSAB_13165.
2. Xanthosine 5'-phosphate => GMP. ATP + Xanthosine 5'-phosphate + Ammonia <=> AMP + Diphosphate + GMP (R01230, EC 6.3.5.2). Catalysed by GMP synthase (glutamine-hydrolysing): PSAB_02950. Alternatively: ATP + Xanthosine 5'-phosphate + L-Glutamine + H2O <=> AMP + Diphosphate + GMP + L-Glutamate (R01231, EC 6.3.5.2). Catalysed by GMP synthase (glutamine-hydrolysing): PSAB_02950.
3. GMP <=> GDP. ATP + GMP <=> ADP + GDP (R00332, EC 2.7.4.8). Catalysed by guanylate kinase: gmk (PSAB_20025), gmk (PSAB_11095).
4. GDP <=> GTP. ATP + GDP <=> ADP + GTP (R00330, EC 2.7.4.6). Catalysed by nucleoside-diphosphate kinase: ndk (PSAB_15885).

Adenine ribonucleotide biosynthesis, IMP => ADP,ATP (module M00049, complete in this genome):
1. IMP => N6-(1,2-Dicarboxyethyl)-AMP. GTP + IMP + L-Aspartate <=> GDP + Orthophosphate + N6-(1,2-Dicarboxyethyl)-AMP (R01135, EC 6.3.4.4). Catalysed by adenylosuccinate synthase: PSAB_24060.
2. N6-(1,2-Dicarboxyethyl)-AMP => AMP. N6-(1,2-Dicarboxyethyl)-AMP <=> Fumarate + AMP (R01083, EC 4.3.2.2). Catalysed by adenylosuccinate lyase: PSAB_03065.
3. AMP <=> ADP. ATP + AMP <=> 2 ADP (R00127, EC 2.7.4.3). Catalysed by adenylate kinase: PSAB_21550.
4. ADP <=> ATP. ATP + NDP <=> ADP + Nucleoside triphosphate (R00331, EC 2.7.4.6). Catalysed by nucleoside-diphosphate kinase: ndk.

Deoxyribonucleotide biosynthesis, ADP/GDP/CDP/UDP => dATP/dGTP/dCTP/dUTP (module M00053, complete in this genome):
1. ADP => dADP. dADP + Thioredoxin disulfide + H2O <=> Thioredoxin + ADP (R02017, EC 1.17.4.1). Catalysed by ribonucleoside-diphosphate reductase alpha chain: PSAB_01850, PSAB_09995; ribonucleoside-diphosphate reductase beta chain: PSAB_01845.
2. dADP <=> dATP. ATP + dADP <=> ADP + dATP (R01137, EC 2.7.4.6). Catalysed by nucleoside-diphosphate kinase: ndk.
3. New starting compound: GDP => dGDP. dGDP + Thioredoxin disulfide + H2O <=> GDP + Thioredoxin (R02019, EC 1.17.4.1). Catalysed by ribonucleoside-diphosphate reductase alpha chain: PSAB_01850, PSAB_09995; ribonucleoside-diphosphate reductase beta chain: PSAB_01845.
4. dGDP <=> dGTP. ATP + dGDP <=> ADP + dGTP (R01857, EC 2.7.4.6). Catalysed by nucleoside-diphosphate kinase: ndk.
5. New starting compound: CDP => dCDP. dCDP + Thioredoxin disulfide + H2O <=> Thioredoxin + CDP (R02024, EC 1.17.4.1). Catalysed by ribonucleoside-diphosphate reductase alpha chain: PSAB_01850, PSAB_09995; ribonucleoside-diphosphate reductase beta chain: PSAB_01845.
6. dCDP => dCTP. ATP + dCDP <=> ADP + dCTP (R02326, EC 2.7.4.6). Catalysed by nucleoside-diphosphate kinase: ndk.
7. New starting compound: UDP => dUDP. dUDP + Thioredoxin disulfide + H2O <=> Thioredoxin + UDP (R02018, EC 1.17.4.1). Catalysed by ribonucleoside-diphosphate reductase alpha chain: PSAB_01850, PSAB_09995; ribonucleoside-diphosphate reductase beta chain: PSAB_01845.
8. dUDP => dUTP. ATP + dUDP <=> ADP + dUTP (R02331, EC 2.7.4.6). Catalysed by nucleoside-diphosphate kinase: ndk.

Purine degradation, xanthine => urea (module M00546, partly present):
1. Xanthine => Urate. Reaction R02103 (PSAB_06790), as in step 7 of module M00958.
2. Urate => 5-Hydroxyisourate. Urate + NADH + H+ + Oxygen <=> 5-Hydroxyisourate + NAD+ + H2O (R09514, EC 1.14.13.113). Catalysed by FAD-dependent urate hydroxylase: PSAB_09145.
3. 5-Hydroxyisourate => 5-Hydroxy-2-oxo-4-ureido-2,5-dihydro-1H-imidazole-5-carboxylate. 5-Hydroxyisourate + H2O <=> 5-Hydroxy-2-oxo-4-ureido-2,5-dihydro-1H-imidazole-5-carboxylate (R06601, EC 3.5.2.17). Catalysed by 5-hydroxyisourate hydrolase: PSAB_06805.
4. 5-Hydroxy-2-oxo-4-ureido-2,5-dihydro-1H-imidazole-5-carboxylate => (S)-Allantoin. 5-Hydroxy-2-oxo-4-ureido-2,5-dihydro-1H-imidazole-5-carboxylate <=> (S)-Allantoin + CO2 (R06604, EC 4.1.1.97). Catalysed by 2-oxo-4-hydroxy-4-carboxy-5-ureidoimidazoline decarboxylase: PSAB_06800.
5. (S)-Allantoin <=> Allantoate. (S)-Allantoin + H2O <=> Allantoate (R02425, EC 3.5.2.5). Catalysed by allantoinase: PSAB_06810.
6. Allantoate <=> Urea. Reaction R02422. No gene is listed for this step.

Guanine ribonucleotide degradation, GMP => Urate (module M00959, partly present):
1. GMP => Guanosine. GMP + H2O <=> Guanosine + Orthophosphate (R01227, EC 3.1.3.5). Catalysed by 5'-nucleotidase: PSAB_08425; 2',3'-cyclic-nucleotide 2'-phosphodiesterase / 3'-nucleotidase / 5'-nucleotidase: PSAB_07640.
2. Guanosine <=> Guanine. Guanosine + Orthophosphate <=> Guanine + alpha-D-Ribose 1-phosphate (R02147, EC 2.4.2.1). Catalysed by purine-nucleoside phosphorylase: PSAB_16410, PSAB_16415; purine-nucleoside/S-methyl-5'-thioadenosine phosphorylase / adenosine deaminase: PSAB_17345; purine/pyrimidine-nucleoside phosphorylase: PSAB_06200.
3. Guanine => Xanthine. Reaction R01676. No gene is listed for this step.
4. Xanthine => Urate. Reaction R02103 (PSAB_06790), as in step 7 of module M00958.

Further reactions:
  D-Ribose 5-phosphate => 5-Phospho-alpha-D-ribose 1-diphosphate. ATP + D-Ribose 5-phosphate <=> AMP + 5-Phospho-alpha-D-ribose 1-diphosphate (R01049, EC 2.7.6.1). Catalysed by ribose-phosphate pyrophosphokinase: PSAB_00175, PSAB_00710.
  1-(5'-Phosphoribosyl)-5-amino-4-imidazolecarboxamide <=> 5-Amino-4-imidazolecarboxyamide. 1-(5'-Phosphoribosyl)-5-amino-4-imidazolecarboxamide + Diphosphate <=> 5-Amino-4-imidazolecarboxyamide + 5-Phospho-alpha-D-ribose 1-diphosphate (R04378, EC 2.4.2.7). Catalysed by adenine phosphoribosyltransferase: PSAB_18135.
  Adenine => Hypoxanthine. Adenine + H2O <=> Hypoxanthine + Ammonia (R01244, EC 3.5.4.2). Catalysed by adenine deaminase: PSAB_06825.
  Hypoxanthine => IMP. IMP + Diphosphate <=> Hypoxanthine + 5-Phospho-alpha-D-ribose 1-diphosphate (R01132, EC 2.4.2.8). Catalysed by hypoxanthine phosphoribosyltransferase: PSAB_00270.
  Adenine <=> Deoxyadenosine. Deoxyadenosine + Orthophosphate <=> Adenine + 2-Deoxy-D-ribose 1-phosphate (R02557, EC 2.4.2.1). Catalysed by purine-nucleoside phosphorylase: PSAB_16410, PSAB_16415.
  Deoxyadenosine => dAMP. ATP + Deoxyadenosine <=> ADP + dAMP (R02089, EC 2.7.1.76). Catalysed by deoxyadenosine/deoxycytidine kinase: PSAB_09380.
  dAMP <=> dADP. ATP + dAMP <=> ADP + dADP (R01547, EC 2.7.4.3). Catalysed by adenylate kinase: PSAB_21550.
  dAMP <=> Deoxyadenosine. dAMP + H2O <=> Deoxyadenosine + Orthophosphate (R02088, EC 3.1.3.5). Catalysed by 5'-nucleotidase: PSAB_08425; 2',3'-cyclic-nucleotide 2'-phosphodiesterase / 3'-nucleotidase / 5'-nucleotidase: PSAB_07640.
  Deoxyinosine <=> Hypoxanthine. Deoxyinosine + Orthophosphate <=> Hypoxanthine + 2-Deoxy-D-ribose 1-phosphate (R02748, EC 2.4.2.1). Catalysed by purine-nucleoside phosphorylase: PSAB_16410, PSAB_16415.
  AMP <=> Adenine. AMP + Diphosphate <=> Adenine + 5-Phospho-alpha-D-ribose 1-diphosphate (R00190, EC 2.4.2.7). Catalysed by adenine phosphoribosyltransferase: PSAB_18135.
  Adenosine <=> Adenine. Adenosine + Orthophosphate <=> Adenine + alpha-D-Ribose 1-phosphate (R01561, EC 2.4.2.1). Catalysed by purine-nucleoside phosphorylase: PSAB_16410, PSAB_16415; purine-nucleoside/S-methyl-5'-thioadenosine phosphorylase / adenosine deaminase: PSAB_17345; purine/pyrimidine-nucleoside phosphorylase: PSAB_06200.
  Xanthine => Xanthosine 5'-phosphate. Xanthosine 5'-phosphate + Diphosphate <=> Xanthine + 5-Phospho-alpha-D-ribose 1-diphosphate (R02142, EC 2.4.2.22, 2.4.2.8). Catalysed by hypoxanthine phosphoribosyltransferase: PSAB_00270; xanthine phosphoribosyltransferase: PSAB_02045, PSAB_23385, PSAB_09900.
  Xanthosine 5'-phosphate => Xanthosine. Xanthosine 5'-phosphate + H2O <=> Xanthosine + Orthophosphate (R02719, EC 3.1.3.5). Catalysed by 5'-nucleotidase: PSAB_08425; 2',3'-cyclic-nucleotide 2'-phosphodiesterase / 3'-nucleotidase / 5'-nucleotidase: PSAB_07640.
  Xanthosine <=> Xanthine. Xanthosine + Orthophosphate <=> Xanthine + alpha-D-Ribose 1-phosphate (R02297, EC 2.4.2.1). Catalysed by purine-nucleoside phosphorylase: PSAB_16410, PSAB_16415; purine/pyrimidine-nucleoside phosphorylase: PSAB_06200.
  Allantoate => (S)-Ureidoglycine. Allantoate + H2O <=> (S)-Ureidoglycine + Ammonia + CO2 (R02423, EC 3.5.3.9). Catalysed by allantoate deiminase: PSAB_06815, PSAB_13680.
  Oxamate => Oxalate + Ammonia. Oxamate + H2O <=> Oxalate + Ammonia (R11617, EC 3.5.1.126). Catalysed by oxamate amidohydrolase: PSAB_06740.
  (S)-Ureidoglycine => Glycine + Oxalureate. (S)-Ureidoglycine + Glyoxylate <=> Glycine + Oxalureate (R10908, EC 2.6.1.112). Catalysed by (S)-ureidoglycine---glyoxylate transaminase: PSAB_06820.
  ATP => 3',5'-Cyclic AMP. ATP <=> 3',5'-Cyclic AMP + Diphosphate (R00089, EC 4.6.1.1). Catalysed by adenylate cyclase: PSAB_04390.
  ATP => dATP. ATP + Formate <=> dATP + CO2 + H2O (R11634, EC 1.1.98.6). Catalysed by ribonucleoside-triphosphate reductase (formate): PSAB_01860.
  Guanine => GMP. GMP + Diphosphate <=> Guanine + 5-Phospho-alpha-D-ribose 1-diphosphate (R01229, EC 2.4.2.22, 2.4.2.8). Catalysed by hypoxanthine phosphoribosyltransferase: PSAB_00270; xanthine phosphoribosyltransferase: PSAB_02045, PSAB_23385, PSAB_09900.
  dGTP => dGMP. dGTP + H2O <=> dGMP + Diphosphate (R01855, EC 3.6.1.-). Catalysed by XTP/dITP diphosphohydrolase: PSAB_18690.
  dGMP <=> Deoxyguanosine. dGMP + H2O <=> Deoxyguanosine + Orthophosphate (R01968, EC 3.1.3.5). Catalysed by 5'-nucleotidase: PSAB_08425; 2',3'-cyclic-nucleotide 2'-phosphodiesterase / 3'-nucleotidase / 5'-nucleotidase: PSAB_07640.
  dGMP <=> dGDP. ATP + dGMP <=> ADP + dGDP (R02090, EC 2.7.4.8). Catalysed by guanylate kinase: gmk.
  N6-Succino-2-amino-2'-deoxyadenylate => dZMP. N6-Succino-2-amino-2'-deoxyadenylate <=> dZMP + Fumarate (R12851, EC 4.3.2.2). Catalysed by adenylosuccinate lyase: PSAB_03065.
  dZMP => dZDP. dZMP + ATP <=> dZDP + ADP (R12852, EC 2.7.4.8). Catalysed by guanylate kinase: gmk.
  dZDP => dZTP. dZDP + ATP <=> dZTP + ADP (R12853, EC 2.7.4.6). Catalysed by nucleoside-diphosphate kinase: ndk.
  Deoxyguanosine <=> Guanine. Deoxyguanosine + Orthophosphate <=> Guanine + 2-Deoxy-D-ribose 1-phosphate (R01969, EC 2.4.2.1). Catalysed by purine-nucleoside phosphorylase: PSAB_16410, PSAB_16415.
  dGTP => Deoxyguanosine. dGTP + H2O <=> Deoxyguanosine + Triphosphate (R01856, EC 3.1.5.1). Catalysed by dGTPase: PSAB_04885.
  GTP => Guanosine 3'-diphosphate 5'-triphosphate. ATP + GTP <=> AMP + Guanosine 3'-diphosphate 5'-triphosphate (R00429, EC 2.7.6.5). Catalysed by GTP diphosphokinase / guanosine-3',5'-bis(diphosphate) 3'-diphosphatase: PSAB_18125; GTP pyrophosphokinase: PSAB_09840, PSAB_02025.
  Guanosine 3'-diphosphate 5'-triphosphate <=> Guanosine 3',5'-bis(diphosphate). Guanosine 3'-diphosphate 5'-triphosphate + H2O <=> Guanosine 3',5'-bis(diphosphate) + Orthophosphate (R03409, EC 3.6.1.11, 3.6.1.40). Catalysed by exopolyphosphatase / guanosine-5'-triphosphate,3'-diphosphate pyrophosphatase: PSAB_13825.
  Guanosine 3',5'-bis(diphosphate) <=> GDP. Guanosine 3',5'-bis(diphosphate) + H2O <=> GDP + Diphosphate (R00336, EC 3.1.7.2). Catalysed by GTP diphosphokinase / guanosine-3',5'-bis(diphosphate) 3'-diphosphatase: PSAB_18125.
  GTP => 3',5'-Cyclic GMP. GTP <=> 3',5'-Cyclic GMP + Diphosphate (R00434, EC 4.6.1.1). Catalysed by adenylate cyclase: PSAB_04390.
  GTP => dGTP. GTP + Formate <=> dGTP + CO2 + H2O (R11633, EC 1.1.98.6). Catalysed by ribonucleoside-triphosphate reductase (formate): PSAB_01860.
  IDP <=> ITP. ATP + IDP <=> ADP + ITP (R00722, EC 2.7.4.6). Catalysed by nucleoside-diphosphate kinase: ndk.
  ITP => IMP. ITP + H2O <=> IMP + Diphosphate (R00720, EC 3.6.1.66). Catalysed by XTP/dITP diphosphohydrolase: PSAB_18690.
  ADP-ribose => D-Ribose 5-phosphate. ADP-ribose + H2O <=> AMP + D-Ribose 5-phosphate (R01054, EC 3.6.1.13, 3.6.1.-). Catalysed by ADP-ribose diphosphatase: PSAB_16450.
  alpha-D-Ribose 1-phosphate <=> D-Ribose 5-phosphate (R01057, EC 5.4.2.2, 5.4.2.7). Catalysed by phosphoglucomutase: PSAB_22425; phosphopentomutase: PSAB_16420.
  XTP => Xanthosine 5'-phosphate. XTP + H2O <=> Xanthosine 5'-phosphate + Diphosphate (R02720, EC 3.6.1.66). Catalysed by XTP/dITP diphosphohydrolase: PSAB_18690.
  dIDP <=> dITP. ATP + dIDP <=> ADP + dITP (R03530, EC 2.7.4.6). Catalysed by nucleoside-diphosphate kinase: ndk.
  dITP => 2'-Deoxyinosine 5'-phosphate. dITP + H2O <=> 2'-Deoxyinosine 5'-phosphate + Diphosphate (R03531, EC 3.6.1.66). Catalysed by XTP/dITP diphosphohydrolase: PSAB_18690.
  2',3'-Cyclic AMP => 3'-AMP. 2',3'-Cyclic AMP + H2O <=> 3'-AMP (R03537, EC 3.1.4.16). Catalysed by 2',3'-cyclic-nucleotide 2'-phosphodiesterase / 3'-nucleotidase / 5'-nucleotidase: PSAB_07640; 2',3'-cyclic-nucleotide 2'-phosphodiesterase: PSAB_14385.
  3'-AMP => Adenosine. 3'-AMP + H2O <=> Adenosine + Orthophosphate (R01562, EC 3.1.3.6). Catalysed by 2',3'-cyclic-nucleotide 2'-phosphodiesterase / 3'-nucleotidase / 5'-nucleotidase: PSAB_07640.
  2',3'-Cyclic GMP => Guanosine 3'-phosphate. 2',3'-Cyclic GMP + H2O <=> Guanosine 3'-phosphate (R05135, EC 3.1.4.16). Catalysed by 2',3'-cyclic-nucleotide 2'-phosphodiesterase / 3'-nucleotidase / 5'-nucleotidase: PSAB_07640; 2',3'-cyclic-nucleotide 2'-phosphodiesterase: PSAB_14385.
  Guanosine 3'-phosphate => Guanosine. Guanosine 3'-phosphate + H2O <=> Guanosine + Orthophosphate (R02148, EC 3.1.3.6). Catalysed by 2',3'-cyclic-nucleotide 2'-phosphodiesterase / 3'-nucleotidase / 5'-nucleotidase: PSAB_07640.
  Sulfate => Adenylyl sulfate. ATP + Sulfate <=> Diphosphate + Adenylyl sulfate (R00529, EC 2.7.7.4). Catalysed by sulfate adenylyltransferase: PSAB_21485.

Modules complete in this genome:
  De novo purine biosynthesis, PRPP + glutamine => IMP (M00048)
  Adenine ribonucleotide biosynthesis, IMP => ADP,ATP (M00049)
  Guanine ribonucleotide biosynthesis, IMP => GDP,GTP (M00050)
  Deoxyribonucleotide biosynthesis, ADP/GDP/CDP/UDP => dATP/dGTP/dCTP/dUTP (M00053)
  PRPP biosynthesis, ribose-5P => PRPP (M00005)
  Adenine ribonucleotide degradation, AMP => Urate (M00958)
